Organism: Piliocolobus tephrosceles. Proteins placed by automatic annotation (unreviewed entries).

Sub-pathway: malonyl-CoA from acetyl-CoA
Step 1 of 1: acetyl-CoA carboxylase (EC 6.4.1.2). Genes: ENSPTEG00000020692.1 (A0A8C9HG13), ACACA (A0A8C9IPS8)
  hydrogencarbonate + acetyl-CoA + ATP = malonyl-CoA + ADP + phosphate + H(+) [RHEA:11308]

Pathway: malonyl-CoA biosynthesis (lipid metabolism) in Piliocolobus tephrosceles.
